# External stimuli response > virus > tobamovirus multiplication

Organism: Marchantia polymorpha
Source: MapMan bin assignment (PLAZA 5.0)

External stimuli response > virus > tobamovirus multiplication > replication host factor (TOM1) (1):
- Mapoly0007s0062

External stimuli response > virus > tobamovirus multiplication > replication host factor (TOM2B) (1):
Mapoly0009s0146

External stimuli response > virus > tobamovirus multiplication > small GTPase (ARL8) (1):
Mapoly0129s0042

Identifier: 26.11.2
Parent bin: External stimuli response > virus
Child terms with annotated genes: External stimuli response > virus > tobamovirus multiplication > replication host factor (TOM1) (1); External stimuli response > virus > tobamovirus multiplication > replication host factor (TOM2B) (1); External stimuli response > virus > tobamovirus multiplication > small GTPase (ARL8) (1)
